Prephenate biosynthesis in Solibaculum mannosilyticum

Class: Metabolic intermediate biosynthesis. Proteins placed by automatic annotation (unreviewed entries).

Sub-pathway: prephenate from chorismate
Step 1 of 1: chorismate mutase (EC 5.4.99.5); prephenate dehydratase (EC 4.2.1.51). Genes: pheA (C12CBH8_18010, A0A7I8D5Z7)
  chorismate = prephenate [RHEA:13897]
  prephenate + H(+) = 3-phenylpyruvate + CO2 + H2O [RHEA:21648]
